Glycolysis / Gluconeogenesis - Streptomyces davaonensis
KEGG pathway sdv00010
Organism: Streptomyces davaonensis (Prokaryotes > Bacteria > Actinomycetota > Streptomyces)
Derived from the reference map by orthology, which does not show that the pathway is active here.
Class: Metabolism > Carbohydrate metabolism

Glycolysis is the process of converting glucose into pyruvate and generating small amounts of ATP (energy) and NADH (reducing power). It is a central pathway that produces important precursor metabolites: six-carbon compounds of glucose-6P and fructose-6P and three-carbon compounds of glycerone-P, glyceraldehyde-3P, glycerate-3P, phosphoenolpyruvate, and pyruvate. Acetyl-CoA, another important precursor metabolite, is produced by oxidative decarboxylation of pyruvate. When the enzyme genes of this pathway are examined in completely sequenced genomes, the reaction steps of three-carbon compounds from glycerone-P to pyruvate form a conserved core module, which is found in almost all organisms and which sometimes contains operon structures in bacterial genomes. Gluconeogenesis is a synthesis pathway of glucose from noncarbohydrate precursors. It is essentially a reversal of glycolysis with minor variations of alternative paths.

## Glycolysis (Embden-Meyerhof pathway), glucose => pyruvate (module M00001, complete in this genome)
1. alpha-D-Glucose => alpha-D-Glucose 6-phosphate. ATP + alpha-D-Glucose <=> ADP + alpha-D-Glucose 6-phosphate (R01786, EC 2.7.1.2). Catalysed by glucokinase: BN159_7842, glkA (BN159_6308), BN159_4879, BN159_2040. Alternatively: Polyphosphate + alpha-D-Glucose <=> Polyphosphate + alpha-D-Glucose 6-phosphate (R02189, EC 2.7.1.63). Catalysed by polyphosphate glucokinase: ppgK (BN159_3341).
2. alpha-D-Glucose 6-phosphate <=> D-Fructose 6-phosphate (R13199, EC 5.3.1.9). Catalysed by glucose-6-phosphate isomerase: pgi1 (BN159_1810), pgi2 (BN159_6541).
3. D-Fructose 6-phosphate => D-Fructose 1,6-bisphosphate. ATP + D-Fructose 6-phosphate <=> ADP + D-Fructose 1,6-bisphosphate (R00756, EC 2.7.1.11). Catalysed by ATP-dependent phosphofructokinase / diphosphate-dependent phosphofructokinase: pfkA3 (BN159_7371), pfkA1 (BN159_6317), pfkA2 (BN159_2984).
4. D-Fructose 1,6-bisphosphate <=> Glycerone phosphate + D-Glyceraldehyde 3-phosphate (R01068, EC 4.1.2.13). Catalysed by fructose-bisphosphate aldolase, class II: BN159_7889, fba (BN159_4214).
5. Glycerone phosphate <=> D-Glyceraldehyde 3-phosphate. D-Glyceraldehyde 3-phosphate <=> Glycerone phosphate (R01015, EC 5.3.1.1). Catalysed by triosephosphate isomerase (TIM): tpiA (BN159_6537).
6. D-Glyceraldehyde 3-phosphate <=> 3-Phospho-D-glyceroyl phosphate. D-Glyceraldehyde 3-phosphate + Orthophosphate + NAD+ <=> 3-Phospho-D-glyceroyl phosphate + NADH + H+ (R01061, EC 1.2.1.12). Catalysed by glyceraldehyde 3-phosphate dehydrogenase (phosphorylating): BN159_0763, gap (BN159_6535).
7. 3-Phospho-D-glyceroyl phosphate <=> 3-Phospho-D-glycerate. ATP + 3-Phospho-D-glycerate <=> ADP + 3-Phospho-D-glyceroyl phosphate (R01512, EC 2.7.2.3). Catalysed by phosphoglycerate kinase: pgk (BN159_6536).
8. 3-Phospho-D-glycerate <=> 2-Phospho-D-glycerate. 2-Phospho-D-glycerate <=> 3-Phospho-D-glycerate (R01518, EC 5.4.2.11). Catalysed by 2,3-bisphosphoglycerate-dependent phosphoglycerate mutase: gpmA (BN159_4837); 2,3-bisphosphoglycerate-dependent phosphoglycerate mutase: BN159_8033.
9. 2-Phospho-D-glycerate <=> Phosphoenolpyruvate. 2-Phospho-D-glycerate <=> Phosphoenolpyruvate + H2O (R00658, EC 4.2.1.11). Catalysed by enolase 1/2/3: eno2 (BN159_0575), eno (BN159_5186).
10. Phosphoenolpyruvate => Pyruvate. ATP + Pyruvate <=> ADP + Phosphoenolpyruvate (R00200, EC 2.7.1.40). Catalysed by pyruvate kinase: pyk1 (BN159_2987), pyk3 (BN159_6452).

## Gluconeogenesis, oxaloacetate => fructose-6P (module M00003, complete in this genome)
1. Oxaloacetate => Phosphoenolpyruvate. GTP + Oxaloacetate <=> GDP + Phosphoenolpyruvate + CO2 (R00431, EC 4.1.1.32). Catalysed by phosphoenolpyruvate carboxykinase (GTP): pckG (BN159_3419). Alternatively: ITP + Oxaloacetate <=> IDP + Phosphoenolpyruvate + CO2 (R00726, EC 4.1.1.32). Catalysed by phosphoenolpyruvate carboxykinase (GTP): pckG.
2. Phosphoenolpyruvate <=> 2-Phospho-D-glycerate. Reaction R00658 (eno2, eno), as in step 9 of module M00001.
3. 2-Phospho-D-glycerate <=> 3-Phospho-D-glycerate. Reaction R01518 (gpmA, BN159_8033), as in step 8 of module M00001.
4. 3-Phospho-D-glycerate <=> 3-Phospho-D-glyceroyl phosphate. Reaction R01512 (pgk), as in step 7 of module M00001.
5. 3-Phospho-D-glyceroyl phosphate <=> D-Glyceraldehyde 3-phosphate. Reaction R01061 (BN159_0763, gap), as in step 6 of module M00001.
6. D-Glyceraldehyde 3-phosphate <=> Glycerone phosphate. Reaction R01015 (tpiA), as in step 5 of module M00001.
7. Glycerone phosphate + D-Glyceraldehyde 3-phosphate <=> D-Fructose 1,6-bisphosphate. Reaction R01068 (BN159_7889, fba), as in step 4 of module M00001.
8. D-Fructose 1,6-bisphosphate => D-Fructose 6-phosphate. D-Fructose 1,6-bisphosphate + H2O <=> D-Fructose 6-phosphate + Orthophosphate (R00762, EC 3.1.3.11). Catalysed by fructose-1,6-bisphosphatase II: glpX (BN159_3347).

## Pyruvate oxidation, pyruvate => acetyl-CoA (module M00307, complete in this genome)
1. Pyruvate + Thiamin diphosphate => 2-(alpha-Hydroxyethyl)thiamine diphosphate. Pyruvate + Thiamin diphosphate <=> 2-(alpha-Hydroxyethyl)thiamine diphosphate + CO2 (R00014, EC 1.2.4.1). Catalysed by pyruvate dehydrogenase E1 component: aceE1 (BN159_5979), aceE3 (BN159_6245).
2. 2-(alpha-Hydroxyethyl)thiamine diphosphate + Enzyme N6-(lipoyl)lysine <=> [Dihydrolipoyllysine-residue acetyltransferase] S-acetyldihydrolipoyllysine + Thiamin diphosphate (R03270, EC 1.2.4.1). Catalysed by pyruvate dehydrogenase E1 component: aceE1, aceE3.
3. [Dihydrolipoyllysine-residue acetyltransferase] S-acetyldihydrolipoyllysine <=> Acetyl-CoA + Enzyme N6-(dihydrolipoyl)lysine. Acetyl-CoA + Enzyme N6-(dihydrolipoyl)lysine <=> CoA + [Dihydrolipoyllysine-residue acetyltransferase] S-acetyldihydrolipoyllysine (R02569, EC 2.3.1.12). Catalysed by pyruvate dehydrogenase E2 component (dihydrolipoyllysine-residue acetyltransferase): BN159_6250.
- Alternative to steps 1-3: Pyruvate => Acetyl-CoA. Pyruvate + CoA + NAD+ <=> Acetyl-CoA + CO2 + NADH + H+ (R00209, EC 1.2.1.104). Catalysed by pyruvate dehydrogenase E1 component: aceE1, aceE3; dihydrolipoyl dehydrogenase: lpd (BN159_1004), BN159_6251; pyruvate dehydrogenase E2 component (dihydrolipoyllysine-residue acetyltransferase): BN159_6250. Alternatively: 2 Reduced ferredoxin + Acetyl-CoA + CO2 + 2 H+ <=> 2 Oxidized ferredoxin + Pyruvate + CoA (R01196, EC 1.2.7.11). Catalysed by 2-oxoglutarate/2-oxoacid ferredoxin oxidoreductase subunit alpha: korA (BN159_2472), BN159_3778; 2-oxoglutarate/2-oxoacid ferredoxin oxidoreductase subunit beta: korB (BN159_2473), BN159_3779.
4. Enzyme N6-(dihydrolipoyl)lysine <=> Enzyme N6-(lipoyl)lysine. Enzyme N6-(dihydrolipoyl)lysine + NAD+ <=> Enzyme N6-(lipoyl)lysine + NADH + H+ (R07618, EC 1.8.1.4). Catalysed by dihydrolipoyl dehydrogenase: lpd, BN159_6251.

## Further reactions
- alpha-D-Glucose <=> beta-D-Glucose (R01602, EC 5.1.3.3). Catalysed by aldose 1-epimerase: mro (BN159_5942), BN159_5961, BN159_4216.
- beta-D-Glucose => beta-D-Glucose 6-phosphate. ATP + beta-D-Glucose <=> ADP + beta-D-Glucose 6-phosphate (R01600, EC 2.7.1.2). Catalysed by glucokinase: BN159_7842, glkA, BN159_4879, BN159_2040.
- beta-D-Glucose => beta-D-Glucose 6-phosphate. Polyphosphate + beta-D-Glucose <=> Polyphosphate + beta-D-Glucose 6-phosphate (R02187, EC 2.7.1.63). Catalysed by polyphosphate glucokinase: ppgK.
- alpha-D-Glucose 6-phosphate <=> beta-D-Glucose 6-phosphate (R02739, EC 5.3.1.9). Catalysed by glucose-6-phosphate isomerase: pgi1, pgi2.
- alpha-D-Glucose 6-phosphate <=> beta-D-Fructose 6-phosphate (R02740, EC 5.3.1.9). Catalysed by glucose-6-phosphate isomerase: pgi1, pgi2.
- D-Fructose 6-phosphate <=> D-Fructose 1,6-bisphosphate. Diphosphate + D-Fructose 6-phosphate <=> Orthophosphate + D-Fructose 1,6-bisphosphate (R00764, EC 2.7.1.90). Catalysed by ATP-dependent phosphofructokinase / diphosphate-dependent phosphofructokinase: pfkA3, pfkA1, pfkA2.
- Pyruvate <=> Phosphoenolpyruvate. ATP + Pyruvate + Orthophosphate <=> AMP + Phosphoenolpyruvate + Diphosphate (R00206, EC 2.7.9.1). Catalysed by pyruvate, orthophosphate dikinase: ppdK1 (BN159_5828), ppdK3 (BN159_8147).
- Acetyl-CoA => Acetate. ATP + Acetate + CoA <=> ADP + Acetyl-CoA + Orthophosphate (R00229, EC 6.2.1.13). Catalysed by acetate---CoA ligase (ADP-forming): BN159_4988.
- Acetate => Acetyl-CoA. ATP + Acetate + CoA <=> AMP + Diphosphate + Acetyl-CoA (R00235, EC 6.2.1.1). Catalysed by acetyl-CoA synthetase: BN159_2117, acs (BN159_1371), acsA (BN159_4133).
- Acetaldehyde <=> Acetate. Acetaldehyde + NAD+ + H2O <=> Acetate + NADH + H+ (R00710, EC 1.2.1.3). Catalysed by aldehyde dehydrogenase (NAD+): dhaS (BN159_3486), yfmT (BN159_4075), BN159_6862, BN159_6072.
- Acetaldehyde <=> Acetate. Acetaldehyde + NADP+ + H2O <=> Acetate + NADPH + H+ (R00711, EC 1.2.1.-). Catalysed by aldehyde dehydrogenase: BN159_7435.
- Ethanol <=> Acetaldehyde. Ethanol + NADP+ <=> Acetaldehyde + NADPH + H+ (R00746, EC 1.1.1.2). Catalysed by alcohol dehydrogenase (NADP+): adhC2 (BN159_3455).
- Ethanol <=> Acetaldehyde. Ethanol + NAD+ <=> Acetaldehyde + NADH + H+ (R00754, EC 1.1.1.1). Catalysed by S-(hydroxymethyl)glutathione dehydrogenase / alcohol dehydrogenase: BN159_6094, BN159_6863; alcohol dehydrogenase, propanol-preferring: BN159_8127, adhA (BN159_8266).
- D-Glucose 1-phosphate <=> alpha-D-Glucose 6-phosphate (R00959, EC 5.4.2.2). Catalysed by phosphoglucomutase: celB3 (BN159_1225).
- D-Glucose => alpha-D-Glucose 6-phosphate. Protein N(pi)-phospho-L-histidine + D-Glucose <=> Protein histidine + alpha-D-Glucose 6-phosphate (R02738, EC 2.7.1.199). Catalysed by sugar PTS system EIIA component: BN159_7204.
- Salicin => Salicin 6-phosphate. Protein N(pi)-phospho-L-histidine + Salicin <=> Protein histidine + Salicin 6-phosphate (R04394, EC 2.7.1.-). Catalysed by sugar PTS system EIIA component: BN159_7204.
- Salicin 6-phosphate => beta-D-Glucose 6-phosphate. Salicin 6-phosphate + H2O <=> Salicyl alcohol + beta-D-Glucose 6-phosphate (R05134, EC 3.2.1.86). Catalysed by 6-phospho-beta-glucosidase: BN159_1777, BN159_5618.
- Arbutin => Arbutin 6-phosphate. Protein N(pi)-phospho-L-histidine + Arbutin <=> Protein histidine + Arbutin 6-phosphate (R05132, EC 2.7.1.-). Catalysed by sugar PTS system EIIA component: BN159_7204.
- Arbutin 6-phosphate => beta-D-Glucose 6-phosphate. Arbutin 6-phosphate + H2O <=> Hydroquinone + beta-D-Glucose 6-phosphate (R05133, EC 3.2.1.86). Catalysed by 6-phospho-beta-glucosidase: BN159_1777, BN159_5618.

## Modules complete in this genome
- Glycolysis, core module involving three-carbon compounds (M00002)
- Gluconeogenesis, oxaloacetate => fructose-6P (M00003)
- Glycolysis (Embden-Meyerhof pathway), glucose => pyruvate (M00001)
- Pyruvate oxidation, pyruvate => acetyl-CoA (M00307)
